Pyruvate metabolism - Rathayibacter toxicus WAC3373
KEGG pathway rtc00620
Organism: Rathayibacter toxicus WAC3373 (Prokaryotes > Bacteria > Actinomycetota > Rathayibacter)
The steps and any description are KEGG's general ones. This genome's genes are matched to them by orthology.
Class: Metabolism > Carbohydrate metabolism

Pyruvate oxidation, pyruvate => acetyl-CoA (module M00307, complete in this genome):
Step 1: Pyruvate + Thiamin diphosphate => 2-(alpha-Hydroxyethyl)thiamine diphosphate. Pyruvate + Thiamin diphosphate <=> 2-(alpha-Hydroxyethyl)thiamine diphosphate + CO2 (R00014, EC 1.2.4.1). Catalysed by pyruvate dehydrogenase E1 component: APU90_01065.
Step 2: 2-(alpha-Hydroxyethyl)thiamine diphosphate + Enzyme N6-(lipoyl)lysine <=> [Dihydrolipoyllysine-residue acetyltransferase] S-acetyldihydrolipoyllysine + Thiamin diphosphate (R03270, EC 1.2.4.1). Catalysed by pyruvate dehydrogenase E1 component: APU90_01065.
Step 3: [Dihydrolipoyllysine-residue acetyltransferase] S-acetyldihydrolipoyllysine <=> Acetyl-CoA + Enzyme N6-(dihydrolipoyl)lysine. Acetyl-CoA + Enzyme N6-(dihydrolipoyl)lysine <=> CoA + [Dihydrolipoyllysine-residue acetyltransferase] S-acetyldihydrolipoyllysine (R02569, EC 2.3.1.12). Catalysed by pyruvate dehydrogenase E2 component (dihydrolipoyllysine-residue acetyltransferase): APU90_00265.
- Alternative to steps 1-3: Pyruvate => Acetyl-CoA. Pyruvate + CoA + NAD+ <=> Acetyl-CoA + CO2 + NADH + H+ (R00209, EC 1.2.1.104). Catalysed by pyruvate dehydrogenase E1 component: APU90_01065; dihydrolipoyl dehydrogenase: APU90_00260, APU90_05990; pyruvate dehydrogenase E2 component (dihydrolipoyllysine-residue acetyltransferase): APU90_00265.
Step 4: Enzyme N6-(dihydrolipoyl)lysine <=> Enzyme N6-(lipoyl)lysine. Enzyme N6-(dihydrolipoyl)lysine + NAD+ <=> Enzyme N6-(lipoyl)lysine + NADH + H+ (R07618, EC 1.8.1.4). Catalysed by dihydrolipoyl dehydrogenase: APU90_00260, APU90_05990.

Phosphate acetyltransferase-acetate kinase pathway, acetyl-CoA => acetate (module M00579, complete in this genome):
Step 1: Acetyl-CoA <=> Acetyl phosphate. Acetyl-CoA + Orthophosphate <=> CoA + Acetyl phosphate (R00230, EC 2.3.1.8). Catalysed by phosphate acetyltransferase: APU90_07600.
Step 2: Acetyl phosphate <=> Acetate. ATP + Acetate <=> ADP + Acetyl phosphate (R00315, EC 2.7.2.1). Catalysed by acetate kinase: APU90_07605.

Further reactions:
- Phosphoenolpyruvate => Oxaloacetate. Orthophosphate + Oxaloacetate <=> H2O + Phosphoenolpyruvate + CO2 (R00345, EC 4.1.1.31). Catalysed by phosphoenolpyruvate carboxylase: APU90_01595.
- Phosphoenolpyruvate => Pyruvate. ATP + Pyruvate <=> ADP + Phosphoenolpyruvate (R00200, EC 2.7.1.40). Catalysed by pyruvate kinase: APU90_10140.
- Acetate <=> Acetyl adenylate. ATP + Acetate <=> Diphosphate + Acetyl adenylate (R00316, EC 6.2.1.1). Catalysed by acetyl-CoA synthetase: APU90_07690, APU90_05305.
- Acetyl adenylate <=> Acetyl-CoA. Acetyl adenylate + CoA <=> AMP + Acetyl-CoA (R00236, EC 6.2.1.1). Catalysed by acetyl-CoA synthetase: APU90_07690, APU90_05305.
- Acetyl-CoA => Malonyl-CoA. ATP + Acetyl-CoA + HCO3- <=> ADP + Orthophosphate + Malonyl-CoA (R00742, EC 6.4.1.2). Catalysed by acetyl-CoA/propionyl-CoA/long-chain acyl-CoA carboxylase, biotin carboxylase, biotin carboxyl carrier protein: APU90_08140.
- Acetyl-CoA => alpha-Isopropylmalate. alpha-Isopropylmalate + CoA <=> Acetyl-CoA + 3-Methyl-2-oxobutanoic acid + H2O (R01213, EC 2.3.3.13). Catalysed by 2-isopropylmalate synthase: APU90_01235.
- Phosphoenolpyruvate => Pyruvate. Nucleoside triphosphate + Pyruvate <=> NDP + Phosphoenolpyruvate (R02320, EC 2.7.1.40). Catalysed by pyruvate kinase: APU90_10140.
- Oxaloacetate <=> Phosphoenolpyruvate. GTP + Oxaloacetate <=> GDP + Phosphoenolpyruvate + CO2 (R00431, EC 4.1.1.32). Catalysed by phosphoenolpyruvate carboxykinase (GTP): APU90_07975.
- Oxaloacetate <=> Phosphoenolpyruvate. ITP + Oxaloacetate <=> IDP + Phosphoenolpyruvate + CO2 (R00726, EC 4.1.1.32). Catalysed by phosphoenolpyruvate carboxykinase (GTP): APU90_07975.
- (S)-Malate <=> Fumarate. (S)-Malate <=> Fumarate + H2O (R01082, EC 4.2.1.2). Catalysed by fumarate hydratase, class II: aspA (APU90_08790).
- (S)-Malate <=> Oxaloacetate. (S)-Malate + FAD <=> Oxaloacetate + FADH2 (R01257, EC 1.1.5.4). Catalysed by malate dehydrogenase (quinone): APU90_07630.

Modules complete in this genome:
- Phosphate acetyltransferase-acetate kinase pathway, acetyl-CoA => acetate (M00579)
- Pyruvate oxidation, pyruvate => acetyl-CoA (M00307)
